Organism: Erigeron canadensis
Source: MapMan bin assignment (PLAZA 5.0)

Genes assigned to this bin (1):
- ECA246G3101

MapMan bin: Lipid metabolism > lipid degradation > fatty acid degradation > alternative beta-oxidation > monofunctionial hydroxyacyl-CoA dehydrogenase
Identifier: 5.7.3.3.2
Parent bin: Lipid metabolism > lipid degradation > fatty acid degradation > alternative beta-oxidation
